UDP-N-acetyl-alpha-D-glucosamine biosynthesis in Thermotoga petrophila RKU-10

Class: Nucleotide-sugar biosynthesis. Proteins placed by automatic annotation (unreviewed entries).

Sub-pathway: UDP-N-acetyl-alpha-D-glucosamine from N-acetyl-alpha-D-glucosamine 1-phosphate
Step 1 of 1: UDP-N-acetylglucosamine diphosphorylase (EC 2.7.7.23); glucosamine-1-phosphate N-acetyltransferase (EC 2.3.1.157). Genes: glmU (Tnap_1177, D2C3F9)
  N-acetyl-alpha-D-glucosamine 1-phosphate + UTP + H(+) = UDP-N-acetyl-alpha-D-glucosamine + diphosphate [RHEA:13509]
  alpha-D-glucosamine 1-phosphate + acetyl-CoA = N-acetyl-alpha-D-glucosamine 1-phosphate + CoA + H(+) [RHEA:13725]
